Corynebacterium-Pseudopelargi (paromita98/RECONSTRUCTION-OF-GENOME-SCALE-METABOLIC-MODEL): peptidoglycan maturation (meso-diaminopimelate containing)
Organism: Corynebacterium pseudopelargi
5 reactions and 1 gene.

- H2O + two linked disacharide pentapeptide murein units (uncrosslinked, middle of chain) ⇌ D-Alanine + two linked disacharide pentapeptide and tetrapeptide murein units (uncrosslinked, middle of chain) in the cytosol. murein D,D-carboxypeptidase (murein5p5p) (periplasm) (EC 3.4.16.4), encoded by NZ_CP033898_1_28119_26734.
- D-Alanine + two disacharide linked murein units, tetrapeptide corsslinked tetrapeptide (A2pm->D-ala) (middle of chain) → H2O + two disacharide linked murein units, pentapeptide crosslinked tetrapeptide (A2pm->D-ala) (middle of chain) in the cytosol. murein D,D-carboxypeptidase (murein5px4p) (periplasm) (EC 3.4.16.4), encoded by NZ_CP033898_1_28119_26734.
- D-Alanine + three disacharide linked murein units (tetrapeptide crosslinked tetrapeptide (A2pm->D-ala) & tetrapeptide corsslinked tetrapeptide (A2pm->D-ala)) (middle of chain) → H2O + three disacharide linked murein units (pentapeptide crosslinked tetrapeptide (A2pm->D-ala) tetrapeptide corsslinked tetrapeptide (A2pm->D-ala)) (middle of chain) in the cytosol. murein D,D-carboxypeptidase (murein5px4px4p) (periplasm) (EC 3.4.16.4), encoded by NZ_CP033898_1_28119_26734.
- H2O + two linked disacharide pentapeptide and tetrapeptide murein units (uncrosslinked, middle of chain) ⇌ D-Alanine + two linked disacharide tetrapeptide murein units (uncrosslinked, middle of chain) in the cytosol. murein D,D-carboxypeptidase (murein5p4p) (periplasm) (EC 3.4.16.4), encoded by NZ_CP033898_1_28119_26734.
- H2O + two linked disacharide pentapeptide and tripeptide murein units (uncrosslinked, middle of chain) ⇌ D-Alanine + two linked disacharide tetrapeptide and tripeptide murein units (uncrosslinked, middle of chain) in the cytosol. murein D,D-carboxypeptidase (murein5p3p) (periplasm) (EC 3.4.16.4), encoded by NZ_CP033898_1_28119_26734.